Lipoprotein biosynthesis (signal peptide cleavage) in Ornithinibacillus halophilus

Class: Protein modification. Proteins placed by automatic annotation (unreviewed entries).

Other members. Genes: lspA (SAMN05216225_100171, A0A1M5C5N4)
